Non-homologous end-joining - Eutrema salsugineum (saltwater cress)
KEGG pathway eus03450
Organism: Eutrema salsugineum (saltwater cress) (Eukaryotes > Plants > Eudicots > Mustard family)
Genes are placed on KEGG's reference pathway by orthology. The organism may not use every step.
Class: Genetic Information Processing > Replication and repair

Genes:
* EUTSA_v10007085mg: hypothetical protein [K10884]
* EUTSA_v100113511m: hypothetical protein [K10885]
* EUTSA_v10009477mg: hypothetical protein [K03512; EC 2.7.7.7, 4.2.99.-]
* EUTSA_v10012474mg: hypothetical protein [K10777; EC 6.5.1.1]
* EUTSA_v10022194mg: hypothetical protein [K10886]
* EUTSA_v10016151mg: hypothetical protein [K10866; EC 3.6.-.-]
* EUTSA_v10012804mg: hypothetical protein [K10865]
* EUTSA_v10004386mg: hypothetical protein [K04799; EC 3.1.-.-]
